Organism: Eucalyptus grandis
Source: MapMan bin assignment (MapMan 3, Phytozome 201)

Genes assigned to this bin (34):
EUGRSUZ_H00830, LOC104441035, LOC104446826, LOC104424954, LOC104441670, LOC104456822, LOC104440982, LOC104441203, EUGRSUZ_I01935, LOC104426726, LOC104454414, LOC104425814, LOC104415653, LOC104444297, LOC104417986, LOC104436315, LOC104421873, LOC104447759, LOC104425806, LOC104422735, LOC104441606, EUGRSUZ_H01201, LOC104441208, LOC104415093, LOC104437366,
LOC104421897, LOC104422382, LOC104421165, LOC104454547, LOC104456821, LOC104421049, LOC104419237, LOC104437853, LOC104417996

MapMan bin: redox > glutaredoxins
Identifier: 21.4
Parent bin: redox
